Organism: Allosphingosinicella humi. Proteins placed by automatic annotation (unreviewed entries).

Sub-pathway: glutaryl-CoA from L-lysine
Step 6 of 6: dihydrolipoyllysine-residue succinyltransferase (EC 2.3.1.61). Genes: DF286_06650 (A0A2U2J2L1)
  N(6)-[(R)-dihydrolipoyl]-L-lysyl-[protein] + succinyl-CoA = N(6)-[(R)-S(8)-succinyldihydrolipoyl]-L-lysyl-[protein] + CoA [RHEA:15213]

Pathway: L-lysine degradation via saccharopine pathway (amino-acid degradation) in Allosphingosinicella humi.
